Chromatin organisation > nucleosome remodeling > ISWI chromatin remodeling complexes > ISWI-CDM complex
Lactuca sativa, MapMan bin assignment (PLAZA 5.0)

Identifier: 12.4.2.2
Parent bin: Chromatin organisation > nucleosome remodeling > ISWI chromatin remodeling complexes
Child terms with annotated genes: Chromatin organisation > nucleosome remodeling > ISWI chromatin remodeling complexes > ISWI-CDM complex > component DDP (2); Chromatin organisation > nucleosome remodeling > ISWI chromatin remodeling complexes > ISWI-CDM complex > component MSI3 (2)

Chromatin organisation > nucleosome remodeling > ISWI chromatin remodeling complexes > ISWI-CDM complex > component DDP (2):
Lsat_1_v5_gn_1_61921 Lsat_1_v5_gn_6_71181

Chromatin organisation > nucleosome remodeling > ISWI chromatin remodeling complexes > ISWI-CDM complex > component MSI3 (2):
- Lsat_1_v5_gn_3_46821
- Lsat_1_v5_gn_4_71701
